Organism: Lotus japonicus
Source: MapMan bin assignment (MapMan store resource 543)

Genes assigned to this bin (2):
- lotjagi5g1v0046400
- lotjagi5g1v0314600

MapMan bin: Polyamine metabolism > spermidine biosynthesis > thermospermine synthase
Identifier: 8.2.4
Parent bin: Polyamine metabolism > spermidine biosynthesis
